Degradation of flavonoids - Mariniplasma anaerobium
KEGG pathway manr00946
Organism: Mariniplasma anaerobium (Prokaryotes > Bacteria > Mycoplasmatota > Mariniplasma)
Projected from a reference pathway through KEGG orthologs, so not all of it need apply to this organism.
Class: Metabolism > Biosynthesis of other secondary metabolites

[Reactions]
* Daidzin => Daidzein. Daidzin + H2O <=> Daidzein + beta-D-Glucose (R13051, EC 3.2.1.21). Catalysed by beta-glucosidase: MPAN_001810.
* Genistin => Genistein. Genistin + H2O <=> Genistein + beta-D-Glucose (R13052, EC 3.2.1.21). Catalysed by beta-glucosidase: MPAN_001810.
* Isoquercitrin => Quercetin. Isoquercitrin + H2O <=> Quercetin + beta-D-Glucose (R13065, EC 3.2.1.21). Catalysed by beta-glucosidase: MPAN_001810.
* Naringenin 7-O-beta-D-glucoside => Naringenin. Naringenin 7-O-beta-D-glucoside + H2O <=> Naringenin + beta-D-Glucose (R13081, EC 3.2.1.21). Catalysed by beta-glucosidase: MPAN_001810.
